Alternate Carbon Metabolism in Vibrio coralliilyticus OCN014
Subsystem of EMBL GEMs Vibrio coralliilyticus OCN014, a genome-scale metabolic model of Vibrio coralliilyticus OCN014. It holds 100 reactions and 98 genes.
The model file names no subsystems; reactions are grouped by the subsystem or pathway that their identifiers have in BiGG, VMH, KEGG or MetaCyc, so a group may be only a fragment of its pathway.

reaction | equation | compartment | EC | gene rule | PMID
3-(3-hydroxy-phenyl)propionate hydroxylase | 3-(3-hydroxy-phenyl)propionate + H+ + Nicotinamide adenine dinucleotide - reduced + O2 → 3-(2,3-Dihydroxyphenyl)propanoate + H2O + Nicotinamide adenine dinucleotide | cytosol | 1.14.13.127 | - | -
2,3-dihydroxypheylpropionate 1,2-dioxygenase | 3-(2,3-Dihydroxyphenyl)propanoate + O2 → H+ + 2-Hydroxy-6-oxonona-2,4-diene-1,9-dioate | cytosol | 1.13.11.16 | - | -
2-hydroxy-6-ketonona-2,4-dienedioic acid hydrolase | H2O + 2-Hydroxy-6-oxonona-2,4-diene-1,9-dioate → H+ + 2-Oxopent-4-enoate + Succinate | cytosol | 3.7.1.14 | WP_038510903.1 | -
Methylisocitrate lyase | Methylisocitrate ⇌ Pyruvate + Succinate | cytosol | 4.1.3.30 | WP_038511661.1 or WP_040122591.1 | -
5-dehydro-D-gluconate reductase | 5-Dehydro-D-gluconate + H+ + Nicotinamide adenine dinucleotide phosphate - reduced ⇌ D-Gluconate + Nicotinamide adenine dinucleotide phosphate | cytosol | 1.1.1.69 | WP_040122418.1 | -
Gluconokinase | ATP + D-Gluconate → 6-Phospho-D-gluconate + ADP + H+ | cytosol | 2.7.1.12 | P6988_RS18450 [WP_038158337_1] | -
Arabinose-5-phosphate isomerase | D-Ribulose 5-phosphate ⇌ D-Arabinose 5-phosphate | cytosol | 5.3.1.13 | - | -
Alpha-amylase | 1,4-alpha-D-glucan → Maltohexaose | cytosol | - | - | -
Amylomaltase (maltohexaose) | Maltose + Maltohexaose → D-Glucose + Maltoheptaose | cytosol | 2.4.1.25 | WP_038160438.1 | -
Maltodextrin glucosidase (maltoheptaose) | H2O + Maltoheptaose → D-Glucose + Maltohexaose | cytosol | 3.2.1.20 | WP_040121331.1 | -
Maltodextrin glucosidase (maltohexaose) | H2O + Maltohexaose → D-Glucose + Maltopentaose | cytosol | 3.2.1.20 | WP_040121331.1 | -
Amylomaltase (maltopentaose) | Maltose + Maltopentaose → D-Glucose + Maltohexaose | cytosol | 2.4.1.25 | WP_038160438.1 | -
Maltodextrin phosphorylase (maltohexaose) | Maltohexaose + Phosphate ⇌ D-Glucose 1-phosphate + Maltopentaose | cytosol | 2.4.1.1 | WP_040122079.1 | -
Maltodextrin phosphorylase (maltopentaose) | Maltopentaose + Phosphate ⇌ D-Glucose 1-phosphate + Maltotetraose | cytosol | 2.4.1.1 | WP_040122079.1 | -
Maltodextrin phosphorylase (maltoheptaose) | Maltoheptaose + Phosphate ⇌ D-Glucose 1-phosphate + Maltohexaose | cytosol | 2.4.1.1 | WP_040122079.1 | -
Phosphoglucomutase | D-Glucose 1-phosphate ⇌ D-Glucose 6-phosphate | cytosol | 5.4.2.5 | WP_031342381.1 or WP_038509562.1 or WP_038509698.1 or WP_038513123.1 or WP_040121819.1 | -
UDPglucose--hexose-1-phosphate uridylyltransferase | Alpha-D-Galactose 1-phosphate + UDPglucose ⇌ D-Glucose 1-phosphate + UDPgalactose | cytosol | 2.7.7.12 | WP_038513308.1 | -
UDPglucose 4-epimerase | UDPglucose ⇌ UDPgalactose | cytosol | 5.1.3.2 | WP_038513310.1 or WP_038514007.1 or WP_040121649.1 | -
Amylomaltase (maltotetraose) | Maltose + Maltotetraose → D-Glucose + Maltopentaose | cytosol | 2.4.1.25 | WP_038160438.1 | -
Maltodextrin glucosidase (maltopentaose) | H2O + Maltopentaose → D-Glucose + Maltotetraose | cytosol | 3.2.1.74 | WP_040121331.1 | -
Maltodextrin glucosidase (maltotetraose) | H2O + Maltotetraose → D-Glucose + Maltotriose | cytosol | - | WP_040121331.1 | -
Amylomaltase (maltotriose) | Maltose + Maltotriose → D-Glucose + Maltotetraose | cytosol | 2.4.1.25 | WP_038160438.1 | -
Maltodextrin glucosidase (maltotriose) | H2O + Maltotriose → D-Glucose + Maltose | cytosol | 3.2.1.20 | WP_040121331.1 | -
Maltose trehalose isomerase | Trehalose ⇌ Maltose | cytosol | 5.4.99.16 | WP_040121797.1 | -
Alpha-amylase (periplasm) | 1,4-alpha-D-glucan → Maltohexaose | periplasm | - | WP_080749113.1 | -
Acetyl-CoA:acetoacetyl-CoA transferase | Acetoacetate + Acetyl-CoA → Acetoacetyl-CoA + Acetate | cytosol | 2.8.3.8 | WP_038510834.1 and WP_038510836.1 | -
N-acetylmuramate 6-phosphate hydrolase | N-acetylmuramate 6-phosphate + H2O → N-Acetyl-D-glucosamine 6-phosphate + D-Lactate | cytosol | 4.2.1.126 | murQ [WP_006957700_1] | -
N-acetylglucosamine-6-phosphate deacetylase | N-Acetyl-D-glucosamine 6-phosphate + H2O → Acetate + D-Glucosamine 6-phosphate | cytosol | 3.5.1.25 | WP_006959595.1 | -
Glucosamine-6-phosphate deaminase | D-Glucosamine 6-phosphate + H2O → D-Fructose 6-phosphate + Ammonium | cytosol | 3.5.99.6 | WP_006961575.1 | -
D-fructose 6-phosphate phosphatase | D-Fructose 6-phosphate + H2O → D-Fructose + Phosphate | cytosol | - | WP_040122055.1 | -
Hexokinase (D-fructose:ATP) | ATP + D-Fructose → ADP + D-Fructose 6-phosphate + H+ | cytosol | 2.7.1.4 | WP_038510546.1 or WP_038510779.1 | -
Mannitol-1-phosphate 5-dehydrogenase | D-Mannitol 1-phosphate + Nicotinamide adenine dinucleotide ⇌ D-Fructose 6-phosphate + H+ + Nicotinamide adenine dinucleotide - reduced | cytosol | 1.1.1.17 | WP_038509564.1 | -
Mannose-6-phosphate isomerase | D-Mannose 6-phosphate ⇌ D-Fructose 6-phosphate | cytosol | 5.3.1.8 | WP_040122056.1 | -
Sorbitol-6-phosphate dehydrogenase | Nicotinamide adenine dinucleotide + D-Sorbitol 6-phosphate ⇌ D-Fructose 6-phosphate + H+ + Nicotinamide adenine dinucleotide - reduced | cytosol | 1.1.1.140 | WP_019275159.1 | -
Alcohol dehydrogenase (glycerol) | D-Glyceraldehyde + H+ + Nicotinamide adenine dinucleotide - reduced ⇌ Glycerol + Nicotinamide adenine dinucleotide | cytosol | 1.1.1.72 | WP_006961299.1 | -
Glycerol kinase | ATP + Glycerol → ADP + Glycerol 3-phosphate + H+ | cytosol | 2.7.1.30 | glpK [WP_021458028_1] | -
Glycerol-3-phosphate dehydrogenase (NADP) | Glycerol 3-phosphate + Nicotinamide adenine dinucleotide phosphate ⇌ Dihydroxyacetone phosphate + H+ + Nicotinamide adenine dinucleotide phosphate - reduced | cytosol | 1.1.1.94 | WP_038513876.1 | -
Alkaline phosphatase | Dihydroxyacetone phosphate + H2O → Dihydroxyacetone + Phosphate | cytosol | 3.1.3.2 | WP_038510383.1 | -
Tagatose-bisphosphate aldolase | D-Tagatose 1,6-biphosphate ⇌ Dihydroxyacetone phosphate + Glyceraldehyde 3-phosphate | cytosol | 4.1.2.40 | - | -
Glycerol-3-phosphatase | Glycerol 3-phosphate + H2O → Glycerol + Phosphate | cytosol | 3.1.3.21 | WP_040122055.1 | -
Aldehyde dehydrogenase (phenylacetaldehyde, NAD) | H2O + Nicotinamide adenine dinucleotide + Phenylacetaldehyde ⇌ 2 H+ + Nicotinamide adenine dinucleotide - reduced + Phenylacetic acid | cytosol | 1.2.1.5 | WP_040121215.1 | -
Aldehyde dehydrogenase (propanal, NADP) | H2O + Nicotinamide adenine dinucleotide phosphate + Propanal → 2 H+ + Nicotinamide adenine dinucleotide phosphate - reduced + Propionate (n-C3:0) | cytosol | - | WP_040121768.1 | -
Acetate-CoA ligase (ADP-forming) | ATP + Coenzyme A + Propionate (n-C3:0) → ADP + Phosphate + Propanoyl-CoA | cytosol | 6.2.1.13 | WP_038513849.1 | -
2-methylcitrate synthase | H2O + Oxaloacetate + Propanoyl-CoA → 2-Methylcitrate + Coenzyme A + H+ | cytosol | 2.3.3.5 | WP_038511657.1 | -
2-methylcitrate dehydratase | 2-Methylcitrate → Cis-2-Methylaconitate + H2O | cytosol | 4.2.1.79 | - | -
2-methylisocitrate dehydratase | Cis-2-Methylaconitate + H2O ⇌ Methylisocitrate | cytosol | 4.2.1.99 | WP_038509684.1 or WP_038511654.1 | -
Phosphate acetyltransferase | Phosphate + Propanoyl-CoA → Coenzyme A + Propanoyl phosphate | cytosol | 2.3.1.8 | pta [WP_019278000_1] or WP_038512665.1 | -
Propionate kinase | ADP + Propanoyl phosphate ⇌ ATP + Propionate (n-C3:0) | cytosol | 2.7.2.15 | WP_040121507.1 | -
L-fucose isomerase | D Arabinose ⇌ D-Ribulose | cytosol | 5.3.1.3 | WP_038513614.1 | -
Arginine deiminase | L-Arginine + H2O → L-Citrulline + Ammonium | cytosol | 3.5.3.6 | WP_006963252.1 | -
Acetyl-CoA:butyrate-CoA transferase | Acetyl-CoA + Butyrate (n-C4:0) → Acetate + Butanoyl-CoA | cytosol | 2.8.3.8 | WP_038510834.1 and WP_038510836.1 | -
Fatty acid oxidation (Butanoyl-CoA ) | Butanoyl-CoA + Flavin adenine dinucleotide oxidized + H2O + Nicotinamide adenine dinucleotide → Acetoacetyl-CoA + Flavin adenine dinucleotide reduced + H+ + Nicotinamide adenine dinucleotide - reduced | cytosol | - | WP_038509971.1 and WP_038514271.1 | -
3,5-cyclic-nucleotide phosphodiesterase | H2O + Cyclic diguanosine monophosphate → H+ + 5-Phosphoguanylyl(3->5)guanosine | cytosol | - | P6988_RS03585 [WP_006957321_1] or P6988_RS19835 [WP_006960194_1] or WP_021455712.1 or WP_038509755.1 or WP_038509766.1 or WP_038511282.1 or WP_038511706.1 or P6988_RS12050 [WP_038511925_1] or WP_040121386.1 or WP_040121770.1 or WP_040122631.1 | -
Diacetylchitobiose-6-phosphate hydrolase | Diacetylchitobiose-6-phosphate + H2O → N-Acetyl-D-glucosamine + N-Acetyl-D-glucosamine 6-phosphate | cytosol | - | - | -
2-dehydro-3-deoxygluconokinase | 2-Dehydro-3-deoxy-D-gluconate + ATP → 2-Dehydro-3-deoxy-D-gluconate 6-phosphate + ADP + H+ | cytosol | 2.7.1.45 | WP_040122127.1 | -
D(-)-tartrate dehydratase | D-tartrate → H2O + Oxaloacetate | cytosol | 4.2.1.81 | - | -
Beta-fructofuranosidase | H2O + Sucrose 6-phosphate → D-Fructose + D-Glucose 6-phosphate | cytosol | 3.2.1.26 | WP_038510768.1 or WP_038511037.1 | -
Fructose-1-phosphate kinase | ATP + D-Fructose 1-phosphate → ADP + D-Fructose 1,6-bisphosphate + H+ | cytosol | 2.7.1.56 | WP_040121608.1 | -
Glycerol-2-phosphate phosphatase | Glycerol 2-phosphate + H2O → Glycerol + Phosphate | cytosol | 3.1.3.19 | suhB [WP_006959833_1] | -
Aldose-1-epimerase | Beta D-Galactose → D-Galactose | periplasm | 5.1.3.3 | WP_038513303.1 or WP_040121224.1 | -
A-galactosidase (melibiose) | H2O + Melibiose → D-Galactose + D-Glucose | cytosol | 3.2.1.22 | WP_038510507.1 or WP_038513335.1 or WP_040121331.1 or WP_040122592.1 | -
Galactokinase | ATP + D-Galactose ⇌ ADP + Alpha-D-Galactose 1-phosphate + H+ | cytosol | 2.7.1.6 | WP_038513305.1 | -
Glucarate dehydratase | D-Glucarate → 5-Dehydro-4-deoxy-D-glucarate + H2O | cytosol | 4.2.1.40 | - | -
5-dehydro-4-deoxyglucarate aldolase | 5-Dehydro-4-deoxy-D-glucarate → 2-Hydroxy-3-oxopropanoate + Pyruvate | cytosol | 4.1.2.20 | WP_038510897.1 | -
Hydroxypyruvate isomerase | Hydroxypyruvate ⇌ 2-Hydroxy-3-oxopropanoate | cytosol | 5.3.1.22 | WP_040122150.1 | -
Tartronate semialdehyde reductase | 2-Hydroxy-3-oxopropanoate + H+ + Nicotinamide adenine dinucleotide - reduced ⇌ (R)-Glycerate + Nicotinamide adenine dinucleotide | cytosol | 1.1.1.60 | WP_040122149.1 | -
Galactitol-1-phosphate dehydrogenase | Galactitol 1-phosphate + Nicotinamide adenine dinucleotide ⇌ H+ + Nicotinamide adenine dinucleotide - reduced + D-Tagatose 6-phosphate | cytosol | 1.1.1.251, 1.1.1. | - | -
Phosphofructokinase | ATP + D-Tagatose 6-phosphate → ADP + H+ + D-Tagatose 1,6-biphosphate | cytosol | 2.7.1.56 | pfkA [WP_006957135_1] or WP_040121608.1 | -
4-hydroxy-2-oxopentanoate aldolase | 4-Hydroxy-2-oxopentanoate → Acetaldehyde + Pyruvate | cytosol | 4.1.3.39 | WP_006963376.1 | -
Aldehyde dehydrogenase (acetaldehyde, NAD) | Acetaldehyde + H2O + Nicotinamide adenine dinucleotide → Acetate + 2 H+ + Nicotinamide adenine dinucleotide - reduced | cytosol | 1.2.1.5 | WP_040121215.1 or WP_040121768.1 | -
Aldehyde dehydrogenase (acetaldehyde, NADP) | Acetaldehyde + H2O + Nicotinamide adenine dinucleotide phosphate → Acetate + 2 H+ + Nicotinamide adenine dinucleotide phosphate - reduced | cytosol | 1.2.1.5 | WP_040121768.1 | -
Hydroxypyruvate reductase (NADH) | H+ + Hydroxypyruvate + Nicotinamide adenine dinucleotide - reduced → (R)-Glycerate + Nicotinamide adenine dinucleotide | cytosol | 1.1.1.81 | WP_038513629.1 or WP_038513870.1 or WP_040121374.1 | -
Hydroxypyruvate reductase (NADPH) | H+ + Hydroxypyruvate + Nicotinamide adenine dinucleotide phosphate - reduced → (R)-Glycerate + Nicotinamide adenine dinucleotide phosphate | cytosol | 1.1.1.81 | WP_038513870.1 | -
Acetyl-CoA:hexanoate-CoA transferase | Acetyl-CoA + Hexanoate (n-C6:0) → Acetate + Hexanoyl-CoA (n-C6:0CoA) | cytosol | 2.8.3.8 | WP_038510834.1 and WP_038510836.1 | -
Ketoinositol reductase | Myo-Inositol + Nicotinamide adenine dinucleotide phosphate ⇌ H+ + Nicotinamide adenine dinucleotide phosphate - reduced + 2-Inosose | cytosol | - | WP_038510855.1 or WP_038512420.1 | -
B-galactosidase | H2O + Lactose → D-Galactose + D-Glucose | cytosol | 3.2.1.23 | WP_038513314.1 or WP_040121692.1 | -
Lactaldehyde dehydrogenase | H2O + L-Lactaldehyde + Nicotinamide adenine dinucleotide → 2 H+ + L-Lactate + Nicotinamide adenine dinucleotide - reduced | cytosol | 1.2.1.22 | adhE [WP_038156109_1] or WP_040121768.1 | -
Lacaldehyde reductase (S-propane-1,2-diol forming) | H+ + L-Lactaldehyde + Nicotinamide adenine dinucleotide - reduced ⇌ (S)-Propane-1,2-diol + Nicotinamide adenine dinucleotide | cytosol | 1.1.1.77 | WP_038512455.1 | -
2-O-alpha-mannosyl-6-phosphate-D-glycerate hydrolase | H2O + 2(alpha-D-Mannosyl-6-phosphate)-D-glycerate → (R)-Glycerate + D-Mannose 6-phosphate | cytosol | 3.2.1.170 | WP_040122057.1 | -
Mannose 6-phosphate phosphatase | H2O + D-Mannose 6-phosphate → D-Mannose + Phosphate | cytosol | - | WP_040122055.1 | -
Hexokinase (D-mannose:ATP) | ATP + D-Mannose → ADP + H+ + D-Mannose 6-phosphate | cytosol | 2.7.1.7 | - | -
Phosphomannomutase | D-Mannose 1-phosphate ⇌ D-Mannose 6-phosphate | cytosol | 5.4.2.8 | WP_038509698.1 or WP_038513950.1 or WP_040121272.1 or WP_040122220.1 | -
2-Oxobutanoate formate lyase | 2-Oxobutanoate + Coenzyme A → Formate + Propanoyl-CoA | cytosol | 2.3.1.54 | grcA [WP_006957983_1] or pflB [WP_006959046_1] or (pflB [WP_006959046_1] and pflA [WP_029236135_1]) or (grcA [WP_006957983_1] and pflB [WP_006959046_1] and pflA [WP_029236135_1]) | -
Phosphoglycolate phosphatase | 2-Phosphoglycolate + H2O → Glycolate + Phosphate | cytosol | 3.1.3.18 | WP_019277374.1 or WP_038509293.1 or WP_038509562.1 | -
Phosphopentomutase | Alpha-D-Ribose 1-phosphate ⇌ Alpha-D-Ribose 5-phosphate | cytosol | 5.4.2, 5.4.2.2, 5.4.2.7 | WP_006957969.1 or WP_038509698.1 | -
Ribose 5-phosphate phosphatase | H2O + Alpha-D-Ribose 5-phosphate → Phosphate + D-Ribose | cytosol | - | WP_040122055.1 | -
Ribokinase | ATP + D-Ribose → ADP + H+ + Alpha-D-Ribose 5-phosphate | cytosol | 2.7.1.15 | WP_040121385.1 | -
Phosphopentomutase 2 (deoxyribose) | 2-Deoxy-D-ribose 1-phosphate ⇌ 2-Deoxy-D-ribose 5-phosphate | cytosol | 5.4.2.7 | WP_006957969.1 | -
Deoxyribose-phosphate aldolase | 2-Deoxy-D-ribose 5-phosphate → Acetaldehyde + Glyceraldehyde 3-phosphate | cytosol | 4.1.2.4 | WP_038509854.1 | -
Sucrose hydrolyzing enzyme | H2O + Sucrose → D-Fructose + D-Glucose | cytosol | 3.2.1.48 | WP_038510768.1 or WP_038511037.1 | -
Taurine dioxygenase | 2-Oxoglutarate + O2 + Taurine → Aminoacetaldehyde + CO2 + H+ + Sulfite + Succinate | cytosol | 1.14.11.17 | WP_038512268.1 | -
Trehalose-6-phosphate hydrolase | H2O + Alpha,alpha'-Trehalose 6-phosphate → D-Glucose 6-phosphate + D-Glucose | cytosol | 3.2.1.93 | WP_038509986.1 | -
UDP-N-acetyl-D-galactosamine pyrophosphohydrolase (periplasm) | H2O + UDP-N-acetyl-D-galactosamine → N-Acetyl-D-galactosamine 1-phosphate + 2 H+ + UMP | periplasm | 3.6.1.45 | WP_019277132.1 | -
UDP-N-acetyl-D-glucosamine pyrophosphohydrolase (periplasm) | H2O + UDP-N-acetyl-D-glucosamine → N-Acetyl-D-glucosamine 1-phosphate + 2 H+ + UMP | periplasm | 3.6.1.45 | WP_019277132.1 | -
UDPgalactose pyrophosphohydrolase | H2O + UDPgalactose → Alpha-D-Galactose 1-phosphate + 2 H+ + UMP | periplasm | 3.6.1.45 | WP_019277132.1 | -
UDPglucose pyrophosphohydrolase | H2O + UDPglucose → D-Glucose 1-phosphate + 2 H+ + UMP | periplasm | 3.6.1.9 | WP_019277132.1 | -
UDP-D-glucuronate pyrophosphohydrolase (periplasm) | H2O + UDP-D-glucuronate → D-Glucuronate 1-phosphate + 2 H+ + UMP | periplasm | - | WP_019277132.1 | -
3-methyl-2-oxobutanoate dehydrogenase (ferredoxin) | 3-Methyl-2-oxobutanoate + Coenzyme A + Ferredoxin (oxidized form 4:2) ⇌ CO2 + H+ + Isobutyryl-CoA + Ferredoxin (reduced form 4:2) | cytosol | - | - | -
Xylose isomerase | D-Xylose ⇌ D-Xylulose | cytosol | 5.3.1.5 | - | -
Xylulokinase | ATP + D-Xylulose → ADP + H+ + D-Xylulose 5-phosphate | cytosol | 2.7.1.17 | - | -

Genes: WP_040122418.1, WP_080749113.1, WP_038510834.1, WP_038510836.1, WP_038513849.1, murQ, WP_006959595.1, WP_006961299.1, WP_040121215.1, WP_040121768.1, WP_038510383.1, WP_038160438.1, WP_038513614.1, WP_006963252.1, P6988_RS03585, P6988_RS19835, WP_021455712.1, WP_038509755.1, WP_038509766.1, WP_038511282.1, WP_038511706.1, P6988_RS12050, WP_040121386.1, WP_040121770.1, WP_040122631.1, WP_040122127.1, WP_038509854.1, WP_040122055.1, WP_038509971.1, WP_038514271.1, WP_038510768.1, WP_038511037.1, WP_040121608.1, suhB, WP_038513876.1, WP_006961575.1, WP_038513305.1, WP_038513303.1, WP_040121224.1, WP_038510507.1, WP_038513335.1, WP_040121331.1, WP_040122592.1, WP_038510897.1, glpK, P6988_RS18450, WP_038510546.1, WP_038510779.1, WP_038510903.1, WP_006963376.1, WP_040122150.1, WP_038513629.1, WP_038513870.1, WP_040121374.1, WP_038510855.1, WP_038512420.1, WP_038513314.1, WP_040121692.1, adhE, WP_038512455.1, WP_038509564.1, WP_040122056.1, WP_040122057.1, WP_038511661.1, WP_040122591.1, WP_038511657.1, WP_038509684.1, WP_038511654.1, WP_040122079.1, WP_040121797.1, grcA, pflB, pflA, pfkA, WP_019277374.1, WP_038509293.1, WP_038509562.1, WP_031342381.1, WP_038509698.1, WP_038513123.1, WP_040121819.1, WP_038513950.1, WP_040121272.1, WP_040122220.1, WP_040121507.1, WP_006957969.1, pta, WP_038512665.1, WP_040121385.1, WP_019275159.1, WP_038512268.1, WP_038509986.1, WP_040122149.1, WP_019277132.1, WP_038513310.1, WP_038514007.1, WP_040121649.1, WP_038513308.1